Organism: Parasynechococcus marenigrum WH 8102, genome GCF_000195975.1 (Cyanobacteriota); 15 of 17 orthologous groups of one pathway present.

- PsaA, Photosystem I reaction center subunit A1, PsaA (COG5701): TX72_RS10675 (WP_011128980.1, 767 aa)
- PsaB, Photosystem I reaction center subunit A2, PsaB (COG5702): TX72_RS10670 (WP_011128979.1, 737 aa)
- PsaC, Photosystem I reaction center iron-sulfur center subunit VII, PsaC (COG5703): TX72_RS00725 (WP_006850103.1, 81 aa)
- PsaD, Photosystem I reaction center subunit II, PsaD (COG5704): TX72_RS10260 (WP_011128902.1, 143 aa)
- PsaE, Photosystem I reaction center subunit IV, PsaE (COG5705): TX72_RS09850 (WP_011128818.1, 69 aa)
- PsaF, Photosystem I reaction center subunit III, PsaF (COG5706): TX72_RS09240 (WP_011128694.1, 158 aa)
- PsaI, Photosystem I reaction center subunit VIII, PsaI (COG5707): TX72_RS10640 (WP_006851672.1, 38 aa)
- PsaJ, Photosystem I reaction center subunit IX, PsaJ (COG5708): TX72_RS09245 (WP_007098612.1, 38 aa)
- PsaK, Photosystem I reaction center subunit X, PsaK (COG5709): TX72_RS06480 (WP_011128154.1, 85 aa)
- PsaL, Photosystem I reaction center subunit XI, PsaL (COG5710): TX72_RS10645 (WP_011128974.1, 163 aa)
- Ycf4, Photosystem I assembly protein Ycf4 (COG5712): TX72_RS03305 (WP_042503100.1, 178 aa)
- Ycf3, Photosystem I assembly protein Ycf3, contains TPR repeats (COG5713): TX72_RS11290 (WP_011129093.1, 173 aa)
- Ycf37, Photosystem I assembly protein Ycf37, contains TPR repeats (COG5714): TX72_RS00275 (WP_011126934.1, 171 aa)
- Ycf33, Photosystem I auxiliary component Ycf33, involved in cyclic electron transport (COG5715): TX72_RS11120 (WP_011129062.1, 68 aa)
- LHCA5, Photosystem I light harvesting complex protein, LHCA5/LHCA6/HLI5/Ycf17 family (COG5743): TX72_RS01665 (WP_011127204.1, 66 aa), TX72_RS03005 (WP_011127483.1, 50 aa), TX72_RS04020 (WP_011127682.1, 84 aa), TX72_RS06700 (WP_042503533.1, 73 aa), TX72_RS07290 (WP_011128313.1, 67 aa), TX72_RS08810 (WP_011128607.1, 391 aa), TX72_RS09230 (WP_011128692.1, 59 aa), TX72_RS10955 (WP_011129035.1, 46 aa), TX72_RS12145 (WP_042503987.1, 76 aa)
Not found in this genome: PsaM (COG5711), PsaX (COG5745)

Pathway or system: Photosystem I.
